# Terpenoid backbone biosynthesis - Antarcticibacterium flavum
KEGG pathway afla00900
Organism: Antarcticibacterium flavum (Prokaryotes > Bacteria > Bacteroidota > Antarcticibacterium)
Projected from a reference pathway through KEGG orthologs, so not all of it need apply to this organism.
Class: Metabolism > Metabolism of terpenoids and polyketides

[C10-C20 isoprenoid biosynthesis, bacteria (module M00364, complete in this genome)]
(1) Dimethylallyl diphosphate + Isopentenyl diphosphate => Geranyl diphosphate. Dimethylallyl diphosphate + Isopentenyl diphosphate <=> Diphosphate + Geranyl diphosphate (R01658, EC 2.5.1.1). Catalysed by geranylgeranyl diphosphate synthase, type II: FHG64_11095.
(2) Geranyl diphosphate + Isopentenyl diphosphate => trans,trans-Farnesyl diphosphate. Geranyl diphosphate + Isopentenyl diphosphate <=> Diphosphate + trans,trans-Farnesyl diphosphate (R02003, EC 2.5.1.10). Catalysed by geranylgeranyl diphosphate synthase, type II: FHG64_11095.
(3) trans,trans-Farnesyl diphosphate + Isopentenyl diphosphate => Geranylgeranyl diphosphate. trans,trans-Farnesyl diphosphate + Isopentenyl diphosphate <=> Diphosphate + Geranylgeranyl diphosphate (R02061, EC 2.5.1.29). Catalysed by geranylgeranyl diphosphate synthase, type II: FHG64_11095.

[C5 isoprenoid biosynthesis, mevalonate pathway (module M00095, partly present)]
(1) Acetyl-CoA <=> Acetoacetyl-CoA. 2 Acetyl-CoA <=> CoA + Acetoacetyl-CoA (R00238, EC 2.3.1.9). Catalysed by acetyl-CoA C-acetyltransferase: FHG64_00225.
(2) Acetoacetyl-CoA + Acetyl-CoA => (S)-3-Hydroxy-3-methylglutaryl-CoA. Reaction R01978. No gene is listed for this step.
(3) (S)-3-Hydroxy-3-methylglutaryl-CoA => (R)-Mevalonate. Reaction R02082. No gene is listed for this step.
(4) (R)-Mevalonate => (R)-5-Phosphomevalonate. ATP + (R)-Mevalonate <=> ADP + (R)-5-Phosphomevalonate (R02245, EC 2.7.1.36). Catalysed by mevalonate kinase: FHG64_10895.
(5) (R)-5-Phosphomevalonate => (R)-5-Diphosphomevalonate. Reaction R03245. No gene is listed for this step.
(6) (R)-5-Diphosphomevalonate => Isopentenyl diphosphate. ATP + (R)-5-Diphosphomevalonate <=> ADP + Orthophosphate + Isopentenyl diphosphate + CO2 (R01121, EC 4.1.1.33). Catalysed by diphosphomevalonate decarboxylase: mvaD (FHG64_10900).
(7) Isopentenyl diphosphate <=> Dimethylallyl diphosphate (R01123, EC 5.3.3.2). Catalysed by isopentenyl-diphosphate Delta-isomerase: FHG64_15465.

[Further reactions]
* (S)-3-Hydroxy-3-methylglutaryl-CoA <=> (R)-Mevalonate. (R)-Mevalonate + CoA + 2 NAD+ <=> (S)-3-Hydroxy-3-methylglutaryl-CoA + 2 NADH + 2 H+ (R02081, EC 1.1.1.88). Catalysed by hydroxymethylglutaryl-CoA reductase: FHG64_07670.
* D-Glyceraldehyde 3-phosphate + Pyruvate <=> 1-Deoxy-D-xylulose 5-phosphate. Pyruvate + D-Glyceraldehyde 3-phosphate <=> 1-Deoxy-D-xylulose 5-phosphate + CO2 (R05636, EC 2.2.1.7). Catalysed by 1-deoxy-D-xylulose-5-phosphate synthase: FHG64_08505.
* trans,trans-Farnesyl diphosphate => di-trans,poly-cis-Undecaprenyl diphosphate. trans,trans-Farnesyl diphosphate + 8 Isopentenyl diphosphate <=> di-trans,poly-cis-Undecaprenyl diphosphate + 8 Diphosphate (R06447, EC 2.5.1.31). Catalysed by undecaprenyl diphosphate synthase: FHG64_12445.
* trans,trans-Farnesyl diphosphate => all-trans-Octaprenyl diphosphate. trans,trans-Farnesyl diphosphate + 5 Isopentenyl diphosphate <=> all-trans-Octaprenyl diphosphate + 5 Diphosphate (R09248, EC 2.5.1.90). Catalysed by octaprenyl-diphosphate synthase: FHG64_05405.
* S-Farnesyl protein => Protein C-terminal S-farnesyl-L-cysteine. S-Farnesyl protein + H2O <=> Protein C-terminal S-farnesyl-L-cysteine + Peptide (R09845, EC 3.4.24.84). Catalysed by STE24 endopeptidase: FHG64_17025.

[Modules complete in this genome]
* C10-C20 isoprenoid biosynthesis, bacteria (M00364)
